# Propanoate metabolism - Thioclava litoralis
KEGG pathway tlb00640
Organism: Thioclava litoralis (Prokaryotes > Bacteria > Alphaproteobacteria > Thioclava)
Derived from the reference map by orthology, which does not show that the pathway is active here.
Only part of this genome's gene assignments is listed here.
Class: Metabolism > Carbohydrate metabolism

[Propanoyl-CoA metabolism, propanoyl-CoA => succinyl-CoA (module M00741, partly present)]
1) Propanoyl-CoA => (S)-Methylmalonyl-CoA. Reaction R01859.
2) (S)-Methylmalonyl-CoA <=> (R)-Methylmalonyl-CoA. (R)-Methylmalonyl-CoA <=> (S)-Methylmalonyl-CoA (R02765, EC 5.1.99.1). Catalysed by methylmalonyl-CoA/ethylmalonyl-CoA epimerase: mce (RPE78_08750).
3) (R)-Methylmalonyl-CoA <=> Succinyl-CoA (R00833, EC 5.4.99.2). Catalysed by methylmalonyl-CoA mutase: scpA (RPE78_10010).

[Further reactions]
* 3-Oxopropanoate => Acetyl-CoA. 3-Oxopropanoate + CoA + NAD+ <=> Acetyl-CoA + CO2 + NADH + H+ (R00705, EC 1.2.1.18, 1.2.1.27). Catalysed by malonate-semialdehyde dehydrogenase (acetylating) / methylmalonate-semialdehyde dehydrogenase: RPE78_00560.
* 3-Oxopropanoate => Acetyl-CoA. 3-Oxopropanoate + CoA + NADP+ <=> Acetyl-CoA + CO2 + NADPH + H+ (R00706, EC 1.2.1.18). Catalysed by malonate-semialdehyde dehydrogenase (acetylating) / methylmalonate-semialdehyde dehydrogenase: RPE78_00560.
* Oxaloacetate + Propanoyl-CoA <=> 2-Methylcitrate. 2-Methylcitrate + CoA <=> Propanoyl-CoA + Oxaloacetate + H2O (R00931, EC 2.3.3.5). Catalysed by 2-methylcitrate synthase: prpC (RPE78_16195).
* (Z)-But-2-ene-1,2,3-tricarboxylate <=> (2S,3R)-3-Hydroxybutane-1,2,3-tricarboxylate. (2S,3R)-3-Hydroxybutane-1,2,3-tricarboxylate <=> (Z)-But-2-ene-1,2,3-tricarboxylate + H2O (R04425, EC 4.2.1.99). Catalysed by aconitate hydratase 2 / 2-methylisocitrate dehydratase: RPE78_05520; aconitate hydratase A / 2-methylisocitrate dehydratase: acnA (RPE78_00495).
* (2S,3R)-3-Hydroxybutane-1,2,3-tricarboxylate <=> Succinate. (2S,3R)-3-Hydroxybutane-1,2,3-tricarboxylate <=> Pyruvate + Succinate (R00409, EC 4.1.3.30). Catalysed by methylisocitrate lyase: prpB (RPE78_16200).
* Propanoyl-CoA <=> Propionyladenylate. Propionyladenylate + CoA <=> AMP + Propanoyl-CoA (R00926, EC 6.2.1.1). Catalysed by acetyl-CoA synthetase: acs (RPE78_01370).
* Propionyladenylate <=> Propanoate. ATP + Propanoate <=> Diphosphate + Propionyladenylate (R01354, EC 6.2.1.1). Catalysed by acetyl-CoA synthetase: acs.
* Enzyme N6-(dihydrolipoyl)lysine => Enzyme N6-(lipoyl)lysine. Enzyme N6-(dihydrolipoyl)lysine + NAD+ <=> Enzyme N6-(lipoyl)lysine + NADH + H+ (R07618, EC 1.8.1.4). Catalysed by dihydrolipoyl dehydrogenase: lpdA (RPE78_00605), lpdA (RPE78_08195).
* Acetyl-CoA => Malonyl-CoA. ATP + Acetyl-CoA + HCO3- <=> ADP + Orthophosphate + Malonyl-CoA (R00742, EC 6.4.1.2). Catalysed by acetyl-CoA carboxylase carboxyl transferase subunit alpha: RPE78_05400; acetyl-CoA carboxylase carboxyl transferase subunit beta: accD (RPE78_06410).
* (S)-Methylmalonate semialdehyde => Propanoyl-CoA. (S)-Methylmalonate semialdehyde + CoA + NAD+ <=> Propanoyl-CoA + CO2 + NADH + H+ (R00935, EC 1.2.1.27). Catalysed by malonate-semialdehyde dehydrogenase (acetylating) / methylmalonate-semialdehyde dehydrogenase: RPE78_00560.
* Succinate <=> Succinyl-CoA. ATP + Succinate + CoA <=> ADP + Orthophosphate + Succinyl-CoA (R00405, EC 6.2.1.5). Catalysed by succinyl-CoA synthetase alpha subunit: sucD (RPE78_08230); succinyl-CoA synthetase beta subunit: sucC (RPE78_08235).

[Modules complete in this genome]
* Methylcitrate cycle (M00982)
